One subsystem of Path2Models BMID000000141735, a genome-scale metabolic model of Theileria annulata strain Ankara: 21 reactions and 18 genes.
The model assigns no subsystems; reactions are grouped by the KEGG pathway of their KEGG reaction, so a group may be only a fragment of its pathway. Arrows are two-way because the pipeline did not curate directions.

1. Succinate:ubiquinone oxidoreductase, EC 1.3.5.1
   succinate(2-) + Ubiquinone <=> Ubiquinol + fumarate(2-)  (intracellular)
   Genes: TA03455 or TA19430

2. (S)-malate hydro-lyase (fumarate-forming), EC 4.2.1.2
   H2O + fumarate(2-) <=> (S)-malate  (intracellular)
   Genes: TA03430

3. (S)-Malate:(acceptor) oxidoreductase, EC 1.1.5.4, 1.1.99.16
   H(+) + FAD + (S)-malate <=> H(+) + FADH2 + oxaloacetate  (intracellular)
   Genes: TA18100 or TA21455

4. ATP:oxaloacetate carboxy-lyase (transphosphorylating;phosphoenolpyruvate-forming), EC 4.1.1.49
   CO(2) + ADP + phosphoenolpyruvate <=> ATP + oxaloacetate  (intracellular)
   Genes: TA20590

5. phosphate:oxaloacetate carboxy-lyase (adding phosphate;phosphoenolpyruvate-forming), EC 4.1.1.31
   H(+) + oxaloacetate + phosphate <=> CO(2) + H2O + phosphoenolpyruvate  (intracellular)
   Genes: TA20590

6. pyruvate:ferredoxin 2-oxidoreductase (CoA-acetylating), EC 1.2.7.-, 1.2.7.1
   H(+) + CO(2) + reduced ferredoxin + acetyl-CoA(4-) <=> CoA + oxidized ferredoxin + pyruvate  (intracellular)
   Genes: TA03445

7. ATP:pyruvate 2-O-phosphotransferase, EC 2.7.1.40
   pyruvate + ATP <=> H(+) + ADP + phosphoenolpyruvate  (intracellular)
   Genes: TA10915 or TA11540 or TA13095

8. NTP:pyruvate O2-phosphotransferase, EC 2.7.1.40
   pyruvate + ribonucleoside triphosphate <=> ribonucleoside diphosphate + phosphoenolpyruvate  (intracellular)
   Genes: TA10915 or TA11540

9. GTP:oxaloacetate carboxy-lyase (adding GTP;phosphoenolpyruvate-forming), EC 4.1.1.32
   H(+) + oxaloacetate + GTP <=> CO(2) + GDP(2-) + phosphoenolpyruvate  (intracellular)
   Genes: TA20590

10. ITP:oxaloacetate carboxy-lyase (adding ITP; phosphoenolpyruvate-forming), EC 4.1.1.32, 4.1.1.49
   H(+) + CO(2) + phosphoenolpyruvate + IDP <=> ITP(3-) + oxaloacetate  (intracellular)
   Genes: TA20590

11. pyruvate:thiamin diphosphate acetaldehydetransferase (decarboxylating), EC 1.2.4.1, 2.2.1.6, 4.1.1.1
   H(+) + H(+) + pyruvate + Thiamine diphosphate <=> CO(2) + 2-Hydroxyethyl-ThPP  (intracellular)
   Genes: TA03445

12. R03270, EC 1.2.4.1
   H(+) + [Dihydrolipoyllysine-residue acetyltransferase] S-acetyldihydrolipoyllysine + Thiamine diphosphate <=> 2-Hydroxyethyl-ThPP + Enzyme N6-(lipoyl)lysine  (intracellular)
   Genes: TA03445

13. enzyme N6-(dihydrolipoyl)lysine:NAD+ oxidoreductase, EC 1.8.1.4
   H(+) + NADH(2-) + Enzyme N6-(lipoyl)lysine <=> dihydrolipoylprotein + NAD(+)  (intracellular)
   Genes: TA03445 or TA05275 or TA19690 or TA06600 or TA08530 or TA10340

14. acetyl-CoA:enzyme N6-(dihydrolipoyl)lysine S-acetyltransferase, EC 2.3.1.12
   dihydrolipoylprotein + acetyl-CoA(4-) <=> CoA + [Dihydrolipoyllysine-residue acetyltransferase] S-acetyldihydrolipoyllysine  (intracellular)
   Genes: TA03445

15. ATP:pyruvate,water phosphotransferase, EC 2.7.9.2
   H2O + pyruvate + ATP <=> 2 H(+) + AMP + phosphoenolpyruvate + phosphate  (intracellular)
   Genes: TA10915 or TA11540

16. Acetyl-CoA:formate C-acetyltransferase, EC 1.97.1.4, 2.3.1.54
   CoA + pyruvate <=> acetyl-CoA(4-) + formate  (intracellular)
   Genes: TA03445

17. acetyl adenylate:CoA acetyltransferase, EC 6.2.1.1
   H(+) + AMP + acetyl-CoA(4-) <=> CoA + acetyl AMP  (intracellular)
   Genes: TA07295

18. ATP:acetate adenylyltransferase, EC 6.2.1.1
   H(+) + acetate + ATP <=> diphosphate(3-) + acetyl AMP  (intracellular)
   Genes: TA07295

19. Acetate:CoA ligase (ADP-forming), EC 6.2.1.13
   CoA + acetate + ATP <=> acetyl-CoA(4-) + ADP + phosphate  (intracellular)
   Genes: TA07295

20. (R)-S-Lactoylglutathione hydrolase, EC 3.1.2.6
   H(+) + (R)-lactate + glutathione <=> (R)-S-lactoylglutathionate(1-) + H2O  (intracellular)
   Genes: TA21365

21. Acetyl phosphate phosphohydrolase, EC 3.6.1.7
   H2O + acetyl phosphate(2-) <=> H(+) + acetate + phosphate  (intracellular)
   Genes: TA16545

Genes: TA10915, TA11540, TA13095, TA03445, TA05275, TA19690, TA06600, TA08530, TA10340, TA20590, TA03455, TA19430, TA03430, TA21365, TA18100, TA21455, TA07295, TA16545

Subsystem: Pyruvate metabolism